Purine salvage in Weeksella virosa DSM 16922

Genome GCF_000189415.1 (Bacteroidota); 3 of 5 orthologous groups present.

- XapA, Purine nucleoside phosphorylase (COG0005; EC 2.4.2.1): WEEVI_RS08720 (WP_013598778.1, 270 aa)
  (1) a purine D-ribonucleoside + phosphate = a purine nucleobase + alpha-D-ribose 1-phosphate. (2) a purine 2'-deoxy-D-ribonucleoside + phosphate = a purine nucleobase + 2-deoxy-alpha-D-ribose 1-phosphate
- Apt, Adenine/guanine phosphoribosyltransferases (COG0503; EC 2.4.2.7): WEEVI_RS10800 (WP_013599166.1, 176 aa), WEEVI_RS11510 (WP_232013410.1, 75 aa)
  AMP + diphosphate = 5-phospho-alpha-D-ribose 1-diphosphate + adenine
- HptA, Hypoxanthine-guanine phosphoribosyltransferase (COG0634; EC 2.4.2.8): WEEVI_RS07005 (WP_013598451.1, 178 aa)
  IMP + diphosphate = hypoxanthine + 5-phospho-alpha-D-ribose 1-diphosphate
Not found in this genome: DeoD (COG0813), Hpt1 (COG2236)
